A KEGG organism pathway
Organism: Rhizobium sullae (Prokaryotes > Bacteria > Alphaproteobacteria > Rhizobium)
Derived from the reference map by orthology, which does not show that the pathway is active here.

Reaction sequence 1
(1) Uracil <=> 5,6-Dihydrouracil. 5,6-Dihydrouracil + NAD+ <=> Uracil + NADH + H+ (R00977, EC 1.3.1.1). Catalysed by dihydropyrimidine dehydrogenase (NAD+) subunit PreT: N2599_12710; dihydropyrimidine dehydrogenase (NAD+) subunit PreA: preA (N2599_12715).
(2) 5,6-Dihydrouracil <=> 3-Ureidopropionate. 5,6-Dihydrouracil + H2O <=> 3-Ureidopropionate (R02269, EC 3.5.2.2). Catalysed by dihydropyrimidinase: hydA (N2599_12765), hydA (N2599_22415).
(3) 3-Ureidopropionate <=> beta-Alanine. 3-Ureidopropionate + H2O <=> beta-Alanine + CO2 + Ammonia (R00905, EC 3.5.1.6). Catalysed by beta-ureidopropionase / N-carbamoyl-L-amino-acid hydrolase: N2599_12755, N2599_20515, N2599_32350.
(4) New starting compound: Thymine => (R)-5,6-Dihydrothymine. (R)-5,6-Dihydrothymine + NAD+ <=> Thymine + NADH + H+ (R11026, EC 1.3.1.1). Catalysed by dihydropyrimidine dehydrogenase (NAD+) subunit PreT: N2599_12710; dihydropyrimidine dehydrogenase (NAD+) subunit PreA: preA.
(5) (R)-5,6-Dihydrothymine => (R)-3-Ureidoisobutyrate. (R)-5,6-Dihydrothymine + H2O <=> (R)-3-Ureidoisobutyrate (R03055, EC 3.5.2.2). Catalysed by dihydropyrimidinase: hydA.
(6) (R)-3-Ureidoisobutyrate => (R)-3-Amino-2-methylpropanoate. (R)-3-Ureidoisobutyrate + H2O <=> (R)-3-Amino-2-methylpropanoate + CO2 + Ammonia (R04666, EC 3.5.1.6). Catalysed by beta-ureidopropionase / N-carbamoyl-L-amino-acid hydrolase: N2599_12755, N2599_20515, N2599_32350.

Further reactions
  Propanoyl-CoA <=> Propenoyl-CoA. Electron-transferring flavoprotein + Propanoyl-CoA <=> Reduced electron-transferring flavoprotein + Propenoyl-CoA (R04432, EC 1.3.8.1). Catalysed by butyryl-CoA dehydrogenase: N2599_25450.
  Propenoyl-CoA <=> 3-Hydroxypropionyl-CoA. 3-Hydroxypropionyl-CoA <=> Propenoyl-CoA + H2O (R03045, EC 4.2.1.17). Catalysed by enoyl-CoA hydratase: N2599_20545; 3-hydroxyacyl-CoA dehydrogenase / enoyl-CoA hydratase / 3-hydroxybutyryl-CoA epimerase: N2599_00965.
  3-Oxopropanoate => Acetyl-CoA. 3-Oxopropanoate + CoA + NAD+ <=> Acetyl-CoA + CO2 + NADH + H+ (R00705, EC 1.2.1.18, 1.2.1.27). Catalysed by malonate-semialdehyde dehydrogenase (acetylating) / methylmalonate-semialdehyde dehydrogenase: N2599_01705.
  3-Oxopropanoate => Acetyl-CoA. 3-Oxopropanoate + CoA + NADP+ <=> Acetyl-CoA + CO2 + NADPH + H+ (R00706, EC 1.2.1.18). Catalysed by malonate-semialdehyde dehydrogenase (acetylating) / methylmalonate-semialdehyde dehydrogenase: N2599_01705.
  3-Oxopropanoate <=> beta-Alanine. L-Alanine + 3-Oxopropanoate <=> Pyruvate + beta-Alanine (R00907, EC 2.6.1.18). Catalysed by beta-alanine--pyruvate transaminase: N2599_11900.
  beta-Alanine <=> 3-Oxopropanoate. beta-Alanine + 2-Oxoglutarate <=> 3-Oxopropanoate + L-Glutamate (R00908, EC 2.6.1.19). Catalysed by 4-aminobutyrate aminotransferase: N2599_18775.
  beta-Alanine => Pantothenate. ATP + (R)-Pantoate + beta-Alanine <=> AMP + Diphosphate + Pantothenate (R02473, EC 6.3.2.1). Catalysed by pantoate--beta-alanine ligase: panC (N2599_28400).
  Malonyl-CoA => Acetyl-CoA. Malonyl-CoA <=> Acetyl-CoA + CO2 (R00233, EC 4.1.1.9). Catalysed by malonyl-CoA decarboxylase: N2599_22905.
  3-Aminopropanal => beta-Alanine. 3-Aminopropanal + NAD+ + H2O <=> beta-Alanine + NADH + H+ (R00904, EC 1.2.1.3). Catalysed by aldehyde dehydrogenase (NAD+): N2599_27785.
  4-Aminobutyraldehyde => 4-Aminobutanoate. 4-Aminobutyraldehyde + NAD+ + H2O <=> 4-Aminobutanoate + NADH + H+ (R02549, EC 1.2.1.19, 1.2.1.3). Catalysed by aldehyde dehydrogenase (NAD+): N2599_27785; aminobutyraldehyde dehydrogenase: N2599_15395.

This pathway is beta-Alanine metabolism - Rhizobium sullae.
KEGG pathway rsul00410
Class: Metabolism > Metabolism of other amino acids

Modules complete in this genome
  Pyrimidine degradation, uracil => beta-alanine, thymine => 3-aminoisobutanoate (M00046)
